# Trarg1
Organism: Mus musculus (translated from human by orthology)
Evidence: text mining, prediction, high-throughput screens or automatic expansion of pathway diagrams; not curated as such by hand
Identifier: Q8C838
Protein name: Trafficking regulator of GLUT4 1

Text-mined or predicted regulation:
- Transcription factors without a cited paper, each regulates transcription of Trarg1: Cebpa [ARACNe-GTEx, PAZAR, DoRothEA confidence D]; Ctcf, Egr1, Esr1, Ets1, Foxp1, Prdm14, Tfap2c [PAZAR, DoRothEA confidence D]